Teichoic acid biosynthesis - Streptomyces armeniacus
KEGG pathway sarm00552
Organism: Streptomyces armeniacus (Prokaryotes > Bacteria > Actinomycetota > Streptomyces)
The steps and any description are KEGG's general ones. This genome's genes are matched to them by orthology.
Class: Metabolism > Glycan biosynthesis and metabolism

[Reactions]
- di-trans,poly-cis-Undecaprenyl diphosphate => di-trans,poly-cis-Undecaprenyl phosphate. di-trans,poly-cis-Undecaprenyl diphosphate + H2O <=> di-trans,poly-cis-Undecaprenyl phosphate + Orthophosphate (R05627, EC 3.6.1.27). Catalysed by undecaprenyl-diphosphatase: DVA86_19295; undecaprenyl-diphosphatase: DVA86_25000.
- D-Alanine + (DAG)1 (Glc)2 (GlcNAc)1 (Gro)2 (*)1 (P)2 => (Ala)1 (DAG)1 (Glc)2 (GlcNAc)1 (Gro)2 (*)1 (P)2. ATP + D-Alanine + G13185 <=> AMP + Diphosphate + G13186 (R12812, EC 6.1.1.13). Catalysed by D-alanine--poly(phosphoribitol) ligase subunit 1: DVA86_18285.
- D-Alanine + (DAG)1 (Gal)2 (Glc)1 (Gro)2 (*)1 (P)2 => (Ala)1 (DAG)1 (Gal)2 (Glc)1 (Gro)2 (*)1 (P)2. ATP + D-Alanine + G13192 <=> AMP + Diphosphate + G13193 (R12904, EC 6.1.1.13). Catalysed by D-alanine--poly(phosphoribitol) ligase subunit 1: DVA86_18285.
- UDP-N-acetyl-D-glucosamine + di-trans,poly-cis-Undecaprenyl phosphate => N-Acetyl-alpha-D-glucosaminyl-diphospho-ditrans,octacis-undecaprenol. UDP-N-acetyl-D-glucosamine + di-trans,poly-cis-Undecaprenyl phosphate <=> N-Acetyl-alpha-D-glucosaminyl-diphospho-ditrans,octacis-undecaprenol + UMP (R12859, EC 2.7.8.33). Catalysed by UDP-GlcNAc:undecaprenyl-phosphate/decaprenyl-phosphate GlcNAc-1-phosphate transferase: DVA86_20685.
- CDP-glycerol + 4-O-[(2R)-1-Glycerophospho]-N-acetyl-beta-D-mannosaminyl-(1->4)-N-acetyl-alpha-D-glucosaminyl-diphospho-ditrans,octacis-undecaprenol => PolyGroP-WTA. n CDP-glycerol + 4-O-[(2R)-1-Glycerophospho]-N-acetyl-beta-D-mannosaminyl-(1->4)-N-acetyl-alpha-D-glucosaminyl-diphospho-ditrans,octacis-undecaprenol <=> n CMP + PolyGroP-WTA (R12861, EC 2.7.8.12). Catalysed by CDP-glycerol glycerophosphotransferase: DVA86_09460, DVA86_31005.
- D-Alanine + alpha-Glycosylated WTA => (Ala)1 (Glc)1 (GlcNAc)1 (Gro)2 (ManNAc)1 (*)1 (P)2 (PP-Und)1. ATP + D-Alanine + alpha-Glycosylated WTA <=> AMP + Diphosphate + G13180 (R12863, EC 6.1.1.13). Catalysed by D-alanine--poly(phosphoribitol) ligase subunit 1: DVA86_18285.
- D-Alanine + beta-Glycosylated WTA => (Ala)1 (Glc)1 (GlcNAc)1 (Gro)1 (ManNAc)1 (Rib-ol)2 (*)1 (P)3 (PP-Und)1. ATP + D-Alanine + beta-Glycosylated WTA <=> AMP + Diphosphate + G13171 (R12867, EC 6.1.1.13). Catalysed by D-alanine--poly(phosphoribitol) ligase subunit 1: DVA86_18285.
- D-Alanine + alpha-O-GlcNAcylated WTA => (Ala)1 (GlcNAc)2 (Gro)2 (ManNAc)1 (Rib-ol)1 (*)1 (P)3 (PP-Und)1. ATP + D-Alanine + alpha-O-GlcNAcylated WTA <=> AMP + Diphosphate + G13175 (R12871, EC 6.1.1.13). Catalysed by D-alanine--poly(phosphoribitol) ligase subunit 1: DVA86_18285.
- D-Alanine + beta-O-GlcNAcylated WTA => (Ala)1 (GlcNAc)2 (Gro)2 (ManNAc)1 (Rib-ol)1 (*)1 (P)3 (PP-Und)1. ATP + D-Alanine + beta-O-GlcNAcylated WTA <=> AMP + Diphosphate + G13177 (R12873, EC 6.1.1.13). Catalysed by D-alanine--poly(phosphoribitol) ligase subunit 1: DVA86_18285.
- D-Alanine + (GlcNAc)2 (Gro)2 (ManNAc)1 (Rib-ol)1 (*)1 (P)3 (PP-Und)1 => (Ala)1 (GlcNAc)2 (Gro)2 (ManNAc)1 (Rib-ol)1 (*)1 (P)3 (PP-Und)1. ATP + D-Alanine + G13178 <=> AMP + Diphosphate + G13179 (R12875, EC 6.1.1.13). Catalysed by D-alanine--poly(phosphoribitol) ligase subunit 1: DVA86_18285.
